Penicillin and cephalosporin biosynthesis - Gemella morbillorum
KEGG pathway gmo00311
Organism: Gemella morbillorum (Prokaryotes > Bacteria > Bacilli > Gemella)
Projected from a reference pathway through KEGG orthologs, so not all of it need apply to this organism.
Class: Metabolism > Biosynthesis of other secondary metabolites

Penicillins (Penams) and cephalosporins (cephems) are beta-lactam antibiotics containing 6-aminopenicillanate (6-APA) and 7-aminocephalosporanate (7-ACA) nuclei, respectively. 6-APA and 7-ACA are key intermediates for a variety of semisynthetic penicillin and cephalosporin derivatives. Penicillins are produced only by fungi, while cephalosporins (including cephamycins) are produced by fungi and bacteria. Both antibiotics are synthesized from L-2-aminoadipate, L-cysteine and L-valine through a common pathway. It starts with the condensation of these three amino acids by the non-ribosomal peptide synthetase to form the tripeptide delta-(L-2-aminoadipyl)-L-cysteinyl-D-valine (ACV). The linear ACV tripeptide is then converted to bicyclic isopenicillin N by isopenicillin N synthase, in which the beta-lactam ring is formed. Isopenicillin N is the branch point of penicillin and cephalosporin pathways.

## Reactions
- Cephalosporin C => Deacetylcephalosporin C. Cephalosporin C + H2O <=> Deacetylcephalosporin C + Acetate (R03062, EC 3.1.1.41). Catalysed by cephalosporin-C deacetylase: NCTC11323_01667.

## Other genes on the map
- cah (NCTC11323_01668): Cephalosporin
